EMBL GEMs Pseudomonas guineae LMG 24016: Lipopolysaccharide Biosynthesis / Recycling
Organism: Pseudomonas guineae LMG 24016
36 reactions and 26 genes.
The model file names no subsystems; reactions are grouped by the subsystem or pathway that their identifiers have in BiGG, VMH, KEGG or MetaCyc, so a group may be only a fragment of its pathway.

- D-Arabinose 5-phosphate + H2O + Phosphoenolpyruvate -> 3-Deoxy-D-manno-octulosonate 8-phosphate + Phosphate in the cytosol. 3-deoxy -D-manno-octulosonic -acid 8-phosphate synthase (EC 2.5.1.55), encoded by WP_090238829.1.
- H2O + 3-Deoxy-D-manno-octulosonate 8-phosphate -> 3-Deoxy-D-manno-2-octulosonate + Phosphate in the cytosol. 3-deoxy-manno-octulosonate-8-phosphatase (EC 3.1.3.45), encoded by WP_090243418.1.
- CTP + 3-Deoxy-D-manno-2-octulosonate -> CMP-3-deoxy-D-manno-octulosonate + Diphosphate in the cytosol. 3-deoxy-manno-octulosonate cytidylyltransferase (EC 2.7.7.38), encoded by WP_090238149.1.
- CMP-3-deoxy-D-manno-octulosonate + 2,3,2'3'-Tetrakis(beta-hydroxymyristoyl)-D-glucosaminyl-1,6-beta-D-glucosamine 1,4'-bisphosphate -> CMP + H+ + KDO-lipid IV(A) in the cytosol. 3-deoxy-D-manno-octulosonic acid transferase (EC 2.4.99.12), encoded by WP_090241561.1.
- CMP-3-deoxy-D-manno-octulosonate + KDO-lipid IV(A) -> CMP + H+ + KDO(2)-lipid IV(A) in the cytosol. 3-deoxy-D-manno-octulosonic acid transferase (EC 2.4.99.13), encoded by WP_090241561.1.
- Dodecanoyl-ACP (n-C12:0ACP) + KDO(2)-lipid IV(A) -> Acyl carrier protein + KDO(2)-lipid IV(A) with laurate in the cytosol. Endotoxin Synthesis (lauroyl transferase) (EC 2.3.1.241), encoded by WP_090240916.1 or WP_090244442.1.
- (R)-3-Hydroxytetradecanoyl-[acyl-carrier protein] + UDP-N-acetyl-D-glucosamine <-> Acyl carrier protein + UDP-3-O-(3-hydroxytetradecanoyl)-N-acetylglucosamine in the cytosol. UDP-N-acetylglucosamine acyltransferase (EC 2.3.1.129), encoded by WP_090238852.1 or (WP_058066290.1 and WP_090238852.1).
- H2O + UDP-3-O-(3-hydroxytetradecanoyl)-N-acetylglucosamine -> Acetate + UDP-3-O-(3-hydroxytetradecanoyl)-D-glucosamine in the cytosol. UDP-3-O-acetylglucosamine deacetylase (EC 3.5.1.108), encoded by WP_090239831.1.
- (R)-3-Hydroxytetradecanoyl-[acyl-carrier protein] + UDP-3-O-(3-hydroxytetradecanoyl)-D-glucosamine -> Acyl carrier protein + H+ + UDP-2,3-bis(3-hydroxytetradecanoyl)glucosamine in the cytosol. UDP-3-O-(3-hydroxymyristoyl)glucosamine acyltransferase (EC 2.3.1.191), encoded by WP_090238858.1.
- 2,3-Bis(3-hydroxytetradecanoyl)-beta-D-glucosaminyl 1-phosphate + UDP-2,3-bis(3-hydroxytetradecanoyl)glucosamine -> H+ + Lipid A Disaccharide + UDP in the cytosol. Lipid A disaccaride synthase (EC 2.4.1.182), encoded by WP_090238849.1.
- ATP + Lipid A Disaccharide -> ADP + H+ + 2,3,2'3'-Tetrakis(beta-hydroxymyristoyl)-D-glucosaminyl-1,6-beta-D-glucosamine 1,4'-bisphosphate in the cytosol. Tetraacyldisaccharide 4'kinase (EC 2.7.1.130), encoded by WP_090238157.1.
- H2O + UDP-2,3-bis(3-hydroxytetradecanoyl)glucosamine -> 2 H+ + 2,3-Bis(3-hydroxytetradecanoyl)-beta-D-glucosaminyl 1-phosphate + UMP in the cytosol. UDP-sugar hydrolase (EC 3.6.1.54), encoded by WP_090238549.1 or WP_090241787.1.
- KDO(2)-lipid IV(A) with laurate + Myristoyl-ACP (n-C14:0ACP) -> Acyl carrier protein + KDO(2)-lipid (A) in the cytosol. Endotoxin Synthesis (myristoyl transferase) (EC 2.3.1.243), no gene assigned.
- ADP-L-glycero-D-manno-heptose + KDO(2)-lipid (A) -> ADP + H+ + Heptosyl-kdo2-lipidA in the cytosol. Heptosyltransferase I (LPS core synthesis) (EC 2.4), encoded by WP_090240286.1.
- ADP-L-glycero-D-manno-heptose + Heptosyl-kdo2-lipidA -> ADP + H+ + Heptosyl-heptosyl-kdo2-lipidA in the cytosol. Heptosyltransferase II (LPS core synthesis) (EC 2), encoded by WP_090240288.1.
- ATP + Heptosyl-heptosyl-kdo2-lipidA -> ADP + H+ + Phospho-heptosyl-heptosyl-kdo2-lipidA in the cytosol. LPS heptose kinase I (LPS core synthesis), encoded by WP_090240283.1.
- ADP-L-glycero-D-manno-heptose + Phospho-heptosyl-heptosyl-kdo2-lipidA -> ADP + H+ + Heptosyl-phospho-heptosyl-heptosyl-kdo2-lipidA in the cytosol. Heptosyltransferase III (LPS core synthesis), no gene assigned.
- ATP + Heptosyl-phospho-heptosyl-heptosyl-kdo2-lipidA -> ADP + H+ + Phospho-heptosyl-phospho-heptosyl-heptosyl-kdo2-lipidA in the cytosol. LPS heptose kinase II (LPS core synthesis), no gene assigned.
- CMP-3-deoxy-D-manno-octulosonate + Phospho-heptosyl-phospho-heptosyl-heptosyl-kdo2-lipidA -> CMP + H+ + Kdo-phospho-heptosyl-phospho-heptosyl-heptosyl-kdo2-lipidA in the cytosol. 3-deoxy-D-manno-octulosonic acid transferase III (LPS core biosynthesis), no gene assigned.
- DTDP-L-rhamnose + Kdo-phospho-heptosyl-phospho-heptosyl-heptosyl-kdo2-lipidA -> DTDP + H+ + Inner core oligosaccharide lipid A (E coli) in the cytosol. Rhamnosyltransferase I (LPS core biosynthesis), no gene assigned.
- Inner core oligosaccharide lipid A (E coli) + UDPglucose -> Glucosyl-inner core oligosaccharide lipid A + H+ + UDP in the cytosol. Glucosyltransferase I (LPS core synthesis), encoded by WP_090240285.1.
- Glucosyl-inner core oligosaccharide lipid A + UDPglucose -> Galactosyl-glucosyl-inner core oligosaccharide lipid A + H+ + UDP in the cytosol. Galactosyltransferase I (LPS core synthesis), no gene assigned.
- Galactosyl-glucosyl-inner core oligosaccharide lipid A + UDPglucose -> Glucosyl-galactosyl-glucosyl-inner core oligosaccharide lipid A + H+ + UDP in the cytosol. Glucosyltransferase II (LPS core synthesis), no gene assigned.
- Glucosyl-galactosyl-glucosyl-inner core oligosaccharide lipid A + UDPglucose -> Glucosyl-glucosyl-galactosyl-glucosyl-inner core oligosaccharide lipid A + H+ + UDP in the cytosol. Glucosyltransferase III (LPS core synthesis), no gene assigned.
- ADP-L-glycero-D-manno-heptose + Glucosyl-glucosyl-galactosyl-glucosyl-inner core oligosaccharide lipid A -> ADP + Core oligosaccharide lipid A + H+ in the cytosol. Heptosyltransferase IV (LPS core synthesis) (EC 2.4.1.56), no gene assigned.
- ATP [cytosol] + Core oligosaccharide lipid A [cytosol] + H2O [cytosol] -> ADP [cytosol] + H+ [cytosol] + Phosphate [cytosol] + Core oligosaccharide lipid A [periplasm]. Core oligosaccharide lipid A transport via ABC system (periplasm), encoded by WP_090242174.1.
- Core oligosaccharide lipid A [periplasm] -> Core oligosaccharide lipid A [extracellular space]. Core oligosaccharide lipid A transport via vector (periplasm to extracellular), no gene assigned.
- ATP [cytosol] + H2O [cytosol] + KDO(2)-lipid (A) [cytosol] -> ADP [cytosol] + H+ [cytosol] + Phosphate [cytosol] + KDO(2)-lipid (A) [periplasm]. Lipid A transport via ABC system (periplasm), encoded by WP_090241909.1 or WP_090242174.1.
- KDO(2)-lipid (A) + Phosphatidylethanolamine (dihexadec-9enoyl, n-C16:1) -> 1,2-Diacyl-sn-glycerol (dihexadec-9-enoyl, n-C16:1) + Phosphoethanolamine KDO(2)-lipid (A) in the periplasm. Phosphoethanolamine transferase (c-C16:1), encoded by WP_090243881.1 or WP_090244236.1.
- Phosphoethanolamine KDO(2)-lipid (A) [periplasm] -> Phosphoethanolamine KDO(2)-lipid (A) [extracellular space]. Phosphoethanolamine lipid A transport via vector (periplasm to extracellular), no gene assigned.
- KDO(2)-lipid (A) + Phosphatidylethanolamine (dioctadec-11-enoyl, n-C18:1) -> 1,2-Diacyl-sn-glycerol (dioctadec-11-enoyl, n-C18:1) + Phosphoethanolamine KDO(2)-lipid (A) in the periplasm. Phosphoethanolamine transferase (c-C16:1), encoded by WP_090243881.1 or WP_090244236.1.
- Sedoheptulose 7-phosphate -> D-Glycero-D-manno-heptose 7-phosphate in the cytosol. Sedoheptulose 7-phosphate isomerase (EC 5.3.1.28), encoded by WP_090239877.1 or WP_090241101.1.
- ATP + D-Glycero-D-manno-heptose 7-phosphate -> ADP + D-Glycero-D-manno-heptose 1,7-bisphosphate + H+ in the cytosol. D-glycero-D-manno-heptose 7-phosphate kinase, encoded by WP_090240262.1.
- D-Glycero-D-manno-heptose 1,7-bisphosphate + H2O -> D-Glycero-D-manno-heptose 1-phosphate + Phosphate in the cytosol. D-glycero-D-manno-heptose 1,7-bisphosphate phosphatase, encoded by WP_090238135.1.
- ATP + D-Glycero-D-manno-heptose 1-phosphate + H+ -> ADP-D-glycero-D-manno-heptose + Diphosphate in the cytosol. D-glycero-D-manno-hepose 1-phosphate adenyltransferase (EC 2.7.7.70), encoded by WP_090240262.1.
- ADP-D-glycero-D-manno-heptose -> ADP-L-glycero-D-manno-heptose in the cytosol. ADP-D-glycero-D-manno-heptose epimerase (EC 5.1.3.20), no gene assigned.